sulfate activation for sulfonation

Organism: Cucumis melo
Source: MuskmelonCyc enzyme list, placed on PMN pathways by enzyme name (computationally predicted pathway/genome database)

Reactions in order:
1. H+ + sulfate + ATP => adenosine 5'-phosphosulfate + diphosphate (EC 2.7.7.4; SULFATE-ADENYLYLTRANS-RXN)
   enzyme: sulfate adenylyltransferase, encoded by MELO3C003762.2, MELO3C014280.2, MELO3C006493.2
2. adenosine 5'-phosphosulfate + ATP => H+ + 3'-phosphoadenylyl-sulfate + ADP (EC 2.7.1.25; ADENYLYLSULFKIN-RXN)
   enzyme: adenylyl-sulfate kinase, encoded by MELO3C031763.2, MELO3C018012.2, MELO3C007632.2, MELO3C027505.2, MELO3C000465.2, MELO3C017519.2, MELO3C008444.2, MELO3C004860.2, MELO3C012940.2, MELO3C026885.2

Genes (13): MELO3C003762.2, MELO3C014280.2, MELO3C006493.2, MELO3C031763.2, MELO3C018012.2, MELO3C007632.2, MELO3C027505.2, MELO3C000465.2, MELO3C017519.2, MELO3C008444.2, MELO3C004860.2, MELO3C012940.2, MELO3C026885.2

Identifier: PWY-5340
Synonyms: sulfation pathway
Pathway class: Sulfur Compound Metabolism; Metabolite Activation
Evidence in the reference record: experimental

Summary (from the reference record of this pathway):
General Background The sulfonation of biological compounds (sulfoconjugation) is a fundamental metabolic process, in which a sulfate group is added to an oxygen moiety to form a sulfate ester bond. The sulfonation of biomolecules occurs widely and results in a dramatic change in the physicochemical property of the sulfonated compounds. Sulfonated macromolecules such as a glycosaminoglycan, heparin or a glucosinolate are involved in many important processes, such as cell adhesion, hemostasis, the viscoelastic properties of connective tissue, and plant defense mechanisms. The sulfonation of tyrosine residues has been established as a post-translational modification for many secretory and membrane proteins (see MONOMER-12487) and sulfated versions of lipids such as sphingolipids and galactoglycerolipids are found in the brain, peripheral nerves, and reproductive tissues of mammals. In addition, sulfoconjugation is important in the biotransformation of many low molecular weight compounds such as neurotransmitters and hormones, including catecholamines, iodothyronines, and steroids, and in the production of plant secondary metabolites, such as glucosinolates. Another role for sulfonation is the detoxification and removal of drugs and xenobiotics compounds [PMID 9668121]. About This Pathway In the course of sulfonation, inorganic sulfate must be activated prior to being transferred to an acceptor molecule [PMID 13851709]. In many organisms, including plants and mammals, 3'-phosphoadenylyl-sulfate (PAPS) is used as the universal sulfonate donor for all sulfotransferase reactions [PMID 13575436, 6107250]. The activation of inorganic sulfate to form PAPS is achieved by the concerted action of two enzymes. The first step is catalyzed by CPLX0-7428 (also known as ATP-sulfurylase) and involves the reaction of inorganic sulfate with ATP to form adenosine 5'-phosphosulfate (APS) and inorganic pyrophosphate (PPi). This enzyme has an unfavorable equilibrium (Keq ~ 10^-7 M) in the direction of APS formation, and it has been postulated that the reaction is driven by the hydrolysis of PPi by a ubiquitous inorganic pyrophosphatase [PMID 2821345]. In Escherichia coli K12 it was found that the enzymes couples the formation of APS to hydrolysis of GTP [PMID 8117661]. The second step is catalyzed by CPLX0-7428 and involves the reaction of APS with ATP to form PAPS and ADP. It should be mentioned that in plants most of the APS is used for biosynthesis of L-cysteine and L-methionine via the further reduction of APS to sulfide (see sulfate reduction II (assimilatory)). In mammals, however, all of the APS is converted to PAPS and used for sulfonation. In bacteria, fungi, yeast and plants the two enzymes are found as separate polypeptide chains. In mammals the enzymes are physically linked on a single bifunctional protein [PMID 8180221]. For an extensive list of sulfonation reactions using 3'-phosphoadenylyl-sulfate, please look at that compound's page.
